Non-phosphorylated Entner-Doudoroff pathway in Grimontia hollisae FDAARGOS 111

Genome GCF_001558255.2 (Gammaproteobacteria); 7 of 11 orthologous groups present.

- Gdh, Glucose 1-dehydrogenase (COG1063; EC 1.1.1.47): AL542_RS00760 (WP_005504392.1, 335 aa), AL542_RS01875 (WP_040528266.1, 345 aa), AL542_RS08740 (WP_005501465.1, 346 aa)
  (1) D-glucose + NADP(+) = D-glucono-1,5-lactone + NADPH + H(+). (2) D-glucose + NAD(+) = D-glucono-1,5-lactone + NADH + H(+)
- Gld, Glucose 1-dehydrogenase (COG2303; EC 1.1.5.9): AL542_RS03605 (WP_005505947.1, 542 aa), AL542_RS11940 (WP_005504029.1, 524 aa), AL542_RS14100 (WP_005503507.1, 540 aa), AL542_RS16600 (WP_005505216.1, 541 aa)
  a quinone + D-glucose = D-glucono-1,5-lactone + a quinol
- GntK, Gluconate kinase (COG3265; EC 2.7.1.12): AL542_RS08900 (WP_005501523.1, 173 aa)
  D-gluconate + ATP = 6-phospho-D-gluconate + ADP + H(+)
- Gad, Gluconate dehydratase (COG4948; EC 4.2.1.39): AL542_RS01400 (WP_005502713.1, 311 aa), AL542_RS14535 (WP_005503374.1, 391 aa)
  D-gluconate = 2-dehydro-3-deoxy-D-gluconate + H2O
- CutA, Glyceraldehyde dehydrogenase large chain (COG1529; EC 1.2.99.8): AL542_RS01705 (WP_005502628.1, 734 aa)
  D-glyceraldehyde + A + H2O = (R)-glycerate + AH2 + H(+)
- CutC, Glyceraldehyde dehydrogenase small chain (COG2080; EC 1.2.99.8): AL542_RS01710 (WP_005502627.1, 154 aa)
  D-glyceraldehyde + A + H2O = (R)-glycerate + AH2 + H(+)
- GarK, Glycerate 2-kinase (COG1929; EC 2.7.1.165): AL542_RS07425 (WP_005502089.1, 383 aa)
  (R)-glycerate + ATP = (2R)-2-phosphoglycerate + ADP + H(+)
Not found in this genome: Gnl (COG3386), GntF (COG1070), CutB (COG1319), GckA (COG2379)
